# Enzyme classification > EC_1 oxidoreductases > EC_1.14 oxidoreductase acting on paired donor with incorporation or reduction of molecular oxygen

Organism: Malus domestica
Source: MapMan bin assignment (PLAZA 5.0)

Genes assigned to this bin (424):
MD00G1015100, MD00G1036100, MD00G1037500, MD00G1052600, MD00G1065200, MD00G1138500, MD00G1138600, MD00G1138700, MD00G1153200, MD00G1153300, MD00G1153400, MD00G1153500, MD00G1153600, MD00G1153800, MD00G1154000, MD00G1165100, MD00G1167000, MD00G1169400, MD00G1169500, MD00G1169700, MD00G1169800, MD00G1175000, MD00G1175100, MD00G1175200, MD00G1204600,
MD00G1220300, MD01G1016400, MD01G1060300, MD01G1153600, MD01G1175700, MD01G1176500, MD01G1188000, MD01G1188200, MD01G1202600, MD01G1202700, MD01G1203000, MD01G1203700, MD01G1203800, MD01G1204000, MD01G1204300, MD01G1204400, MD01G1204500, MD02G1019300, MD02G1019600, MD02G1019700, MD02G1020000, MD02G1020100, MD02G1050800, MD02G1053300, MD02G1054900,
MD02G1064900, MD02G1088200, MD02G1092100, MD02G1092500, MD02G1093200, MD02G1177200, MD02G1199800, MD02G1200000, MD02G1200300, MD02G1200600, MD02G1200700, MD02G1257600, MD03G1032300, MD03G1050900, MD03G1051300, MD03G1051400, MD03G1051800, MD03G1057500, MD03G1057600, MD03G1066600, MD03G1085000, MD03G1091600, MD03G1101200, MD03G1101300, MD03G1101600,
MD03G1101800, MD03G1140200, MD03G1140300, MD03G1140400, MD03G1187300, MD03G1188000, MD03G1188100, MD03G1204900, MD03G1205100, MD03G1207400, MD03G1210700, MD03G1214800, MD03G1218500, MD03G1224800, MD03G1224900, MD03G1225000, MD03G1245000, MD03G1251500, MD03G1281500, MD04G1002500, MD04G1043900, MD04G1044100, MD04G1044200, MD04G1044400, MD04G1050700,
MD04G1060700, MD04G1066300, MD04G1066400, MD04G1080200, MD04G1080300, MD04G1132000, MD04G1132400, MD04G1154400, MD04G1245500, MD05G1008900, MD05G1009100, MD05G1014400, MD05G1021700, MD05G1046000, MD05G1046300, MD05G1074000, MD05G1074200, MD05G1133300, MD05G1169600, MD05G1169700, MD05G1169800, MD05G1169900, MD05G1170000, MD05G1189900, MD05G1199100,
MD05G1199300, MD05G1200300, MD05G1201900, MD05G1203100, MD05G1205100, MD05G1262500, MD05G1262600, MD05G1262700, MD05G1292600, MD05G1292700, MD05G1341000, MD06G1028300, MD06G1030900, MD06G1038700, MD06G1041400, MD06G1050300, MD06G1075700, MD06G1119300, MD06G1145800, MD06G1146000, MD06G1146700, MD06G1162600, MD06G1162700, MD06G1163100, MD06G1163300,
MD06G1163400, MD06G1163500, MD06G1163600, MD06G1163800, MD06G1164000, MD06G1164100, MD06G1164400, MD06G1164500, MD06G1164700, MD06G1187100, MD06G1203400, MD06G1212400, MD06G1213300, MD06G1213500, MD06G1213800, MD06G1213900, MD06G1214000, MD06G1214400, MD06G1214500, MD06G1224400, MD06G1224800, MD07G1006100, MD07G1012100, MD07G1137400, MD07G1155400,
MD07G1155500, MD07G1178500, MD07G1191000, MD07G1222600, MD07G1233500, MD07G1246400, MD07G1272000, MD07G1272400, MD07G1273000, MD08G1027400, MD08G1032800, MD08G1032900, MD08G1033000, MD08G1089700, MD08G1090000, MD08G1091500, MD08G1138800, MD08G1163300, MD08G1163600, MD08G1205700, MD08G1222800, MD08G1222900, MD08G1223100, MD08G1223300, MD08G1233200,
MD08G1233600, MD08G1234700, MD08G1242700, MD09G1020600, MD09G1020700, MD09G1087700, MD09G1136700, MD09G1144700, MD09G1157200, MD09G1181200, MD09G1204500, MD09G1282400, MD09G1282500, MD10G1052800, MD10G1053000, MD10G1053100, MD10G1053200, MD10G1053500, MD10G1088100, MD10G1088200, MD10G1138400, MD10G1157900, MD10G1158100, MD10G1176900, MD10G1177100,
MD10G1185400, MD10G1186400, MD10G1186700, MD10G1187000, MD10G1188800, MD10G1189400, MD10G1189600, MD10G1190200, MD10G1190400, MD10G1240500, MD10G1240600, MD10G1268500, MD10G1314500, MD11G1006100, MD11G1053900, MD11G1059500, MD11G1059700, MD11G1059800, MD11G1059900, MD11G1071600, MD11G1075700, MD11G1091500, MD11G1091800, MD11G1115300, MD11G1115500,
MD11G1157200, MD11G1157300, MD11G1171500, MD11G1202200, MD11G1202300, MD11G1202500, MD11G1219700, MD11G1219900, MD11G1220200, MD11G1220400, MD11G1220600, MD11G1225400, MD11G1240500, MD11G1271400, MD11G1272000, MD11G1272100, MD11G1272300, MD11G1272400, MD11G1272500, MD11G1274000, MD11G1274100, MD11G1274200, MD11G1274300, MD11G1274500, MD11G1275200,
MD11G1277300, MD12G1028400, MD12G1028500, MD12G1098900, MD12G1099000, MD12G1099300, MD12G1145100, MD12G1167800, MD12G1168100, MD13G1008700, MD13G1029100, MD13G1030800, MD13G1031000, MD13G1033900, MD13G1057000, MD13G1057100, MD13G1057200, MD13G1057400, MD13G1057700, MD13G1057800, MD13G1058000, MD13G1058100, MD13G1058300, MD13G1058500, MD13G1058600,
MD13G1058700, MD13G1060500, MD13G1103500, MD13G1103800, MD13G1104100, MD13G1104800, MD13G1112700, MD13G1112900, MD13G1113000, MD13G1115700, MD13G1116000, MD13G1116100, MD13G1116400, MD13G1118500, MD13G1210900, MD13G1211100, MD13G1211800, MD13G1212000, MD13G1212100, MD13G1284800, MD14G1028700, MD14G1047100, MD14G1091100, MD14G1093700, MD14G1093800,
MD14G1096600, MD14G1096700, MD14G1163200, MD14G1163500, MD14G1168600, MD14G1169000, MD14G1169200, MD14G1169600, MD14G1169700, MD14G1193400, MD14G1207600, MD14G1214200, MD14G1222800, MD14G1223200, MD14G1224300, MD14G1224400, MD14G1224600, MD14G1224700, MD14G1224800, MD14G1224900, MD14G1225100, MD14G1225300, MD14G1225400, MD14G1247400, MD15G1001500,
MD15G1028200, MD15G1028300, MD15G1028400, MD15G1028500, MD15G1028700, MD15G1029500, MD15G1029600, MD15G1032900, MD15G1033100, MD15G1033400, MD15G1033800, MD15G1033900, MD15G1050400, MD15G1050600, MD15G1050700, MD15G1074600, MD15G1074800, MD15G1075400, MD15G1075500, MD15G1116900, MD15G1195600, MD15G1207300, MD15G1215600, MD15G1218200, MD15G1218600,
MD15G1255700, MD15G1255800, MD15G1256200, MD15G1289800, MD15G1290300, MD15G1378500, MD15G1378800, MD16G1003000, MD16G1006700, MD16G1019800, MD16G1020000, MD16G1020100, MD16G1035700, MD16G1056400, MD16G1056600, MD16G1056700, MD16G1058100, MD16G1059700, MD16G1101600, MD16G1101900, MD16G1103600, MD16G1103900, MD16G1104200, MD16G1104300, MD16G1115700,
MD16G1116100, MD16G1116200, MD16G1116300, MD16G1118600, MD16G1214100, MD16G1214600, MD16G1215000, MD16G1215200, MD16G1215300, MD16G1268200, MD16G1271000, MD17G1000100, MD17G1000200, MD17G1000300, MD17G1076700, MD17G1120200, MD17G1167200, MD17G1199600, MD17G1199900, MD17G1200100, MD17G1200500, MD17G1200700, MD17G1219500, MD17G1259400

Identifier: 50.1.13
Parent bin: Enzyme classification > EC_1 oxidoreductases
